Organism: Calamus simplicifolius
Source: MapMan bin assignment (PLAZA 5.0)

Genes assigned to this bin (2):
- CALSI_Maker00013355
- CALSI_Maker00039502

MapMan bin: Cellular respiration > pyruvate oxidation > mitochondrial pyruvate dehydrogenase complex > component E2
Identifier: 2.2.1.2
Parent bin: Cellular respiration > pyruvate oxidation > mitochondrial pyruvate dehydrogenase complex
